A KEGG organism pathway
Organism: Theileria equi (Eukaryotes > Protists > Alveolates > Apicomplexans)
Projected from a reference pathway through KEGG orthologs, so not all of it need apply to this organism.

[Reaction sequence 1]
Step 1: Oxaloacetate + Acetyl-CoA <=> Citrate. Citrate + CoA <=> Acetyl-CoA + H2O + Oxaloacetate (R00351, EC 2.3.3.1). Catalysed by citrate synthase: BEWA_024910.
Step 2: Citrate <=> Isocitrate. Citrate <=> cis-Aconitate + H2O (R01325, EC 4.2.1.3). Catalysed by aconitate hydratase: BEWA_042630. Then: Isocitrate <=> cis-Aconitate + H2O (R01900, EC 4.2.1.3). Catalysed by aconitate hydratase: BEWA_042630. Alternatively: Citrate <=> Isocitrate (R01324, EC 4.2.1.3). Catalysed by aconitate hydratase: BEWA_042630.
Step 3: Isocitrate => 2-Oxoglutarate. Isocitrate + NADP+ <=> Oxalosuccinate + NADPH + H+ (R01899, EC 1.1.1.42). Catalysed by isocitrate dehydrogenase: BEWA_006980. Then: Oxalosuccinate <=> 2-Oxoglutarate + CO2 (R00268, EC 1.1.1.42). Catalysed by isocitrate dehydrogenase: BEWA_006980. Alternatively: Isocitrate + NADP+ <=> 2-Oxoglutarate + CO2 + NADPH + H+ (R00267, EC 1.1.1.42). Catalysed by isocitrate dehydrogenase: BEWA_006980.

[Reaction sequence 2]
Step 1: Acetyl-CoA + Oxaloacetate <=> Citrate. Reaction R00351 (BEWA_024910), as in step 1 of reaction sequence 1.
Step 2: Citrate <=> Isocitrate. Reaction R01325 (BEWA_042630), as in step 2 of reaction sequence 1. Then: Reaction R01900 (BEWA_042630), as in step 2 of reaction sequence 1. Alternatively: Reaction R01324 (BEWA_042630), as in step 2 of reaction sequence 1.
Step 3: Isocitrate => 2-Oxoglutarate. Reaction R01899 (BEWA_006980), as in step 3 of reaction sequence 1. Then: Reaction R00268 (BEWA_006980), as in step 3 of reaction sequence 1. Alternatively: Reaction R00267 (BEWA_006980), as in step 3 of reaction sequence 1.
Step 4: 2-Oxoglutarate + Enzyme N6-(lipoyl)lysine => [Dihydrolipoyllysine-residue succinyltransferase] S-succinyldihydrolipoyllysine. 2-Oxoglutarate + Thiamin diphosphate <=> 3-Carboxy-1-hydroxypropyl-ThPP + CO2 (R00621, EC 1.2.4.2). Catalysed by 2-oxoglutarate dehydrogenase E1 component: BEWA_047700. Then: 3-Carboxy-1-hydroxypropyl-ThPP + Enzyme N6-(lipoyl)lysine <=> [Dihydrolipoyllysine-residue succinyltransferase] S-succinyldihydrolipoyllysine + Thiamin diphosphate (R03316, EC 1.2.4.2). Catalysed by 2-oxoglutarate dehydrogenase E1 component: BEWA_047700. Alternatively: 2-Oxoglutarate + Enzyme N6-(lipoyl)lysine <=> [Dihydrolipoyllysine-residue succinyltransferase] S-succinyldihydrolipoyllysine + CO2 (R01700, EC 1.2.4.2). Catalysed by 2-oxoglutarate dehydrogenase E1 component: BEWA_047700.
Step 5: [Dihydrolipoyllysine-residue succinyltransferase] S-succinyldihydrolipoyllysine <=> Succinyl-CoA + Enzyme N6-(dihydrolipoyl)lysine. Succinyl-CoA + Enzyme N6-(dihydrolipoyl)lysine <=> CoA + [Dihydrolipoyllysine-residue succinyltransferase] S-succinyldihydrolipoyllysine (R02570, EC 2.3.1.61). Catalysed by 2-oxoglutarate dehydrogenase E2 component (dihydrolipoamide succinyltransferase): BEWA_031960.
Step 6: Enzyme N6-(dihydrolipoyl)lysine <=> Enzyme N6-(lipoyl)lysine. Enzyme N6-(dihydrolipoyl)lysine + NAD+ <=> Enzyme N6-(lipoyl)lysine + NADH + H+ (R07618, EC 1.8.1.4). Catalysed by dihydrolipoyl dehydrogenase: BEWA_016060.
Step 7: Succinyl-CoA <=> Succinate. GTP + Succinate + CoA <=> GDP + Orthophosphate + Succinyl-CoA (R00432, EC 6.2.1.4). Catalysed by succinyl-CoA synthetase alpha subunit: BEWA_009430; succinyl-CoA synthetase beta subunit: BEWA_037840. Alternatively: ITP + Succinate + CoA <=> IDP + Orthophosphate + Succinyl-CoA (R00727, EC 6.2.1.4). Catalysed by succinyl-CoA synthetase alpha subunit: BEWA_009430; succinyl-CoA synthetase beta subunit: BEWA_037840.
Step 8: Succinate <=> Fumarate. Quinone + Succinate <=> Hydroquinone + Fumarate (R02164, EC 1.3.5.1). Catalysed by succinate dehydrogenase (ubiquinone) flavoprotein subunit: BEWA_016000; succinate dehydrogenase (ubiquinone) iron-sulfur subunit: BEWA_032800.
Step 9: Fumarate <=> (S)-Malate. (S)-Malate <=> Fumarate + H2O (R01082, EC 4.2.1.2). Catalysed by fumarate hydratase, class I: BEWA_036470.
Step 10: (S)-Malate => Oxaloacetate. (S)-Malate + Quinone <=> Oxaloacetate + Hydroquinone (R00361, EC 1.1.5.4). Catalysed by malate dehydrogenase (quinone): BEWA_052100.

[Further reactions]
- Oxaloacetate => Phosphoenolpyruvate. ATP + Oxaloacetate <=> ADP + Phosphoenolpyruvate + CO2 (R00341, EC 4.1.1.49). Catalysed by phosphoenolpyruvate carboxykinase (ATP): BEWA_028950.

[Compounds on the reference map, across all species]
Pyruvate; Acetyl-CoA; 2-Oxoglutarate; Oxaloacetate; Succinate; Thiamin diphosphate; Phosphoenolpyruvate; Succinyl-CoA; Fumarate; (S)-Malate; Citrate; Isocitrate; cis-Aconitate; 2-(alpha-Hydroxyethyl)thiamine diphosphate; Oxalosuccinate; 3-Carboxy-1-hydroxypropyl-ThPP; Enzyme N6-(lipoyl)lysine; Enzyme N6-(dihydrolipoyl)lysine; [Dihydrolipoyllysine-residue succinyltransferase] S-succinyldihydrolipoyllysine; [Dihydrolipoyllysine-residue acetyltransferase] S-acetyldihydrolipoyllysine

The pathway described above: Citrate cycle (TCA cycle) - Theileria equi
KEGG pathway beq00020
Class: Metabolism > Carbohydrate metabolism

The citrate cycle (TCA cycle, Krebs cycle) is an important aerobic pathway for the final steps of the oxidation of carbohydrates and fatty acids. The cycle starts with acetyl-CoA, the activated form of acetate, derived from glycolysis and pyruvate oxidation for carbohydrates and from beta oxidation of fatty acids. The two-carbon acetyl group in acetyl-CoA is transferred to the four-carbon compound of oxaloacetate to form the six-carbon compound of citrate. In a series of reactions two carbons in citrate are oxidized to CO2 and the reaction pathway supplies NADH for use in the oxidative phosphorylation and other metabolic processes. The pathway also supplies important precursor metabolites including 2-oxoglutarate. At the end of the cycle the remaining four-carbon part is transformed back to oxaloacetate. According to the genome sequence data, many organisms seem to lack genes for the full cycle, but contain genes for specific segments.

[Modules complete in this genome]
- Citrate cycle, first carbon oxidation, oxaloacetate => 2-oxoglutarate (M00010)

[Related pathways]
- Glycolysis / Gluconeogenesis; Fatty acid biosynthesis; Fatty acid elongation; Fatty acid degradation; Oxidative phosphorylation; Arginine biosynthesis; Alanine, aspartate and glutamate metabolism; Valine, leucine and isoleucine degradation; Glyoxylate and dicarboxylate metabolism
